Organism: Candidatus Nitrosotalea okcheonensis. Proteins placed by automatic annotation (unreviewed entries).

Member: fructose-bisphosphatase (EC 3.1.3.11). Genes: NCS_10598 (A0A2H1FDG8)
  beta-D-fructose 1,6-bisphosphate + H2O = beta-D-fructose 6-phosphate + phosphate [RHEA:11064]
Member: triose-phosphate isomerase (EC 5.3.1.1). Genes: tpiA (NCS_10800, A0A2H1FE04)
  D-glyceraldehyde 3-phosphate = dihydroxyacetone phosphate [RHEA:18585]
Member: phosphoenolpyruvate carboxykinase (ATP) (EC 4.1.1.49). Genes: pckA (NCS_30333, A0A2H1FI97)
  oxaloacetate + ATP = phosphoenolpyruvate + ADP + CO2 [RHEA:18617]

Pathway: gluconeogenesis (carbohydrate biosynthesis) in Candidatus Nitrosotalea okcheonensis.
